FMN biosynthesis in Xanthomarina maritima

Class: Cofactor biosynthesis. Proteins placed by automatic annotation (unreviewed entries).

Sub-pathway: FMN from riboflavin (ATP route)
Step 1 of 1: riboflavin kinase (EC 2.7.1.26); FAD synthase (EC 2.7.7.2). Genes: FVF61_13760 (A0A5D0G1G7)
  riboflavin + ATP = FMN + ADP + H(+) [RHEA:14357]
  FMN + ATP + H(+) = FAD + diphosphate [RHEA:17237]
